Pathway: Purine metabolism - Streptomyces dengpaensis
KEGG pathway sdx00230
Organism: Streptomyces dengpaensis (Prokaryotes > Bacteria > Actinomycetota > Streptomyces)
Derived from the reference map by orthology, which does not show that the pathway is active here.
Class: Metabolism > Nucleotide metabolism

De novo purine biosynthesis, PRPP + glutamine => IMP (module M00048, complete in this genome)
(1) 5-Phospho-alpha-D-ribose 1-diphosphate + L-Glutamine => 5-Phosphoribosylamine. 5-Phosphoribosylamine + Diphosphate + L-Glutamate <=> L-Glutamine + 5-Phospho-alpha-D-ribose 1-diphosphate + H2O (R01072, EC 2.4.2.14). Catalysed by amidophosphoribosyltransferase: C4B68_21085.
(2) 5-Phosphoribosylamine => 5'-Phosphoribosylglycinamide. ATP + 5-Phosphoribosylamine + Glycine <=> ADP + Orthophosphate + 5'-Phosphoribosylglycinamide (R04144, EC 6.3.4.13). Catalysed by phosphoribosylamine---glycine ligase: C4B68_21000.
(3) 5'-Phosphoribosylglycinamide => 5'-Phosphoribosyl-N-formylglycinamide. 10-Formyltetrahydrofolate + 5'-Phosphoribosylglycinamide <=> Tetrahydrofolate + 5'-Phosphoribosyl-N-formylglycinamide (R04325, EC 2.1.2.2). Catalysed by phosphoribosylglycinamide formyltransferase 1: C4B68_15560.
(4) 5'-Phosphoribosyl-N-formylglycinamide => 2-(Formamido)-N1-(5'-phosphoribosyl)acetamidine. ATP + 5'-Phosphoribosyl-N-formylglycinamide + L-Glutamine + H2O <=> ADP + Orthophosphate + 2-(Formamido)-N1-(5'-phosphoribosyl)acetamidine + L-Glutamate (R04463, EC 6.3.5.3). Catalysed by phosphoribosylformylglycinamidine synthase subunit PurS: C4B68_21050; phosphoribosylformylglycinamidine synthase subunit PurQ / glutaminase: C4B68_21055; phosphoribosylformylglycinamidine synthase subunit PurL: C4B68_21060.
(5) 2-(Formamido)-N1-(5'-phosphoribosyl)acetamidine => Aminoimidazole ribotide. ATP + 2-(Formamido)-N1-(5'-phosphoribosyl)acetamidine <=> ADP + Orthophosphate + Aminoimidazole ribotide (R04208, EC 6.3.3.1). Catalysed by phosphoribosylformylglycinamidine cyclo-ligase: C4B68_21090.
(6) Aminoimidazole ribotide => 5-Carboxyamino-1-(5-phospho-D-ribosyl)imidazole. ATP + Aminoimidazole ribotide + HCO3- <=> ADP + Orthophosphate + 5-Carboxyamino-1-(5-phospho-D-ribosyl)imidazole (R07404, EC 6.3.4.18). Catalysed by 5-(carboxyamino)imidazole ribonucleotide synthase: C4B68_23990.
(7) 5-Carboxyamino-1-(5-phospho-D-ribosyl)imidazole <=> 1-(5-Phospho-D-ribosyl)-5-amino-4-imidazolecarboxylate (R07405, EC 5.4.99.18). Catalysed by 5-(carboxyamino)imidazole ribonucleotide mutase: purE (C4B68_23995).
(8) 1-(5-Phospho-D-ribosyl)-5-amino-4-imidazolecarboxylate <=> 1-(5'-Phosphoribosyl)-5-amino-4-(N-succinocarboxamide)-imidazole. ATP + 1-(5-Phospho-D-ribosyl)-5-amino-4-imidazolecarboxylate + L-Aspartate <=> ADP + Orthophosphate + 1-(5'-Phosphoribosyl)-5-amino-4-(N-succinocarboxamide)-imidazole (R04591, EC 6.3.2.6). Catalysed by phosphoribosylaminoimidazole-succinocarboxamide synthase: C4B68_21015.
(9) 1-(5'-Phosphoribosyl)-5-amino-4-(N-succinocarboxamide)-imidazole <=> 1-(5'-Phosphoribosyl)-5-amino-4-imidazolecarboxamide. 1-(5'-Phosphoribosyl)-5-amino-4-(N-succinocarboxamide)-imidazole <=> Fumarate + 1-(5'-Phosphoribosyl)-5-amino-4-imidazolecarboxamide (R04559, EC 4.3.2.2). Catalysed by adenylosuccinate lyase: C4B68_35165.
(10) 1-(5'-Phosphoribosyl)-5-amino-4-imidazolecarboxamide => 1-(5'-Phosphoribosyl)-5-formamido-4-imidazolecarboxamide. 10-Formyltetrahydrofolate + 1-(5'-Phosphoribosyl)-5-amino-4-imidazolecarboxamide <=> Tetrahydrofolate + 1-(5'-Phosphoribosyl)-5-formamido-4-imidazolecarboxamide (R04560, EC 2.1.2.3). Catalysed by phosphoribosylaminoimidazolecarboxamide formyltransferase / IMP cyclohydrolase: purH (C4B68_15555).
(11) 1-(5'-Phosphoribosyl)-5-formamido-4-imidazolecarboxamide <=> IMP. IMP + H2O <=> 1-(5'-Phosphoribosyl)-5-formamido-4-imidazolecarboxamide (R01127, EC 3.5.4.10). Catalysed by phosphoribosylaminoimidazolecarboxamide formyltransferase / IMP cyclohydrolase: purH.

Adenine ribonucleotide degradation, AMP => Urate (module M00958, complete in this genome)
(1) AMP => IMP. Reaction R00181. No gene is listed for this step.
(2) IMP => Inosine. IMP + H2O <=> Inosine + Orthophosphate (R01126, EC 3.1.3.5). Catalysed by 5'-nucleotidase: C4B68_21720; 5'-nucleotidase: C4B68_25400.
(3) From the substrate of step 1: AMP => Adenosine. AMP + H2O <=> Adenosine + Orthophosphate (R00183, EC 3.1.3.5). Catalysed by 5'-nucleotidase: C4B68_21720; 5'-nucleotidase: C4B68_25400.
(4) Adenosine => Inosine. Adenosine + H2O <=> Inosine + Ammonia (R01560, EC 3.5.4.4). Catalysed by adenosine deaminase: C4B68_15000, C4B68_16360, C4B68_37295; purine-nucleoside/S-methyl-5'-thioadenosine phosphorylase / adenosine deaminase: pgeF (C4B68_29765).
(5) Inosine <=> Hypoxanthine. Inosine + Orthophosphate <=> Hypoxanthine + alpha-D-Ribose 1-phosphate (R01863, EC 2.4.2.1). Catalysed by purine-nucleoside phosphorylase: C4B68_14915; purine-nucleoside/S-methyl-5'-thioadenosine phosphorylase / adenosine deaminase: pgeF.
(6) Hypoxanthine => Xanthine. Hypoxanthine + NAD+ + H2O <=> Xanthine + NADH + H+ (R01768, EC 1.17.1.4). Catalysed by xanthine dehydrogenase YagR molybdenum-binding subunit: C4B68_25515, C4B68_35845, C4B68_36425; xanthine dehydrogenase YagS FAD-binding subunit: C4B68_25520, C4B68_35840, C4B68_36420; xanthine dehydrogenase YagT iron-sulfur-binding subunit: C4B68_25525, C4B68_35835, C4B68_36415.
(7) Xanthine => Urate. Xanthine + NAD+ + H2O <=> Urate + NADH + H+ (R02103, EC 1.17.1.4). Catalysed by xanthine dehydrogenase YagR molybdenum-binding subunit: C4B68_25515, C4B68_35845, C4B68_36425; xanthine dehydrogenase YagS FAD-binding subunit: C4B68_25520, C4B68_35840, C4B68_36420; xanthine dehydrogenase YagT iron-sulfur-binding subunit: C4B68_25525, C4B68_35835, C4B68_36415.

Guanine ribonucleotide biosynthesis, IMP => GDP,GTP (module M00050, complete in this genome)
(1) IMP => Xanthosine 5'-phosphate. IMP + NAD+ + H2O <=> Xanthosine 5'-phosphate + NADH + H+ (R01130, EC 1.1.1.205). Catalysed by IMP dehydrogenase: C4B68_15885, C4B68_15890.
(2) Xanthosine 5'-phosphate => GMP. ATP + Xanthosine 5'-phosphate + Ammonia <=> AMP + Diphosphate + GMP (R01230, EC 6.3.5.2). Catalysed by GMP synthase (glutamine-hydrolysing): C4B68_15775. Alternatively: ATP + Xanthosine 5'-phosphate + L-Glutamine + H2O <=> AMP + Diphosphate + GMP + L-Glutamate (R01231, EC 6.3.5.2). Catalysed by GMP synthase (glutamine-hydrolysing): C4B68_15775.
(3) GMP <=> GDP. ATP + GMP <=> ADP + GDP (R00332, EC 2.7.4.8). Catalysed by guanylate kinase: C4B68_33510.
(4) GDP <=> GTP. ATP + GDP <=> ADP + GTP (R00330, EC 2.7.4.6). Catalysed by nucleoside-diphosphate kinase: C4B68_26690.

Adenine ribonucleotide biosynthesis, IMP => ADP,ATP (module M00049, complete in this genome)
(1) IMP => N6-(1,2-Dicarboxyethyl)-AMP. GTP + IMP + L-Aspartate <=> GDP + Orthophosphate + N6-(1,2-Dicarboxyethyl)-AMP (R01135, EC 6.3.4.4). Catalysed by adenylosuccinate synthase: C4B68_18520.
(2) N6-(1,2-Dicarboxyethyl)-AMP => AMP. N6-(1,2-Dicarboxyethyl)-AMP <=> Fumarate + AMP (R01083, EC 4.3.2.2). Catalysed by adenylosuccinate lyase: C4B68_35165.
(3) AMP <=> ADP. ATP + AMP <=> 2 ADP (R00127, EC 2.7.4.3). Catalysed by adenylate kinase: C4B68_16125.
(4) ADP <=> ATP. ATP + NDP <=> ADP + Nucleoside triphosphate (R00331, EC 2.7.4.6). Catalysed by nucleoside-diphosphate kinase: C4B68_26690.

Deoxyribonucleotide biosynthesis, ADP/GDP/CDP/UDP => dATP/dGTP/dCTP/dUTP (module M00053, complete in this genome)
(1) ADP => dADP. dADP + Thioredoxin disulfide + H2O <=> Thioredoxin + ADP (R02017, EC 1.17.4.1). Catalysed by ribonucleoside-diphosphate reductase alpha chain: C4B68_10260, C4B68_13390; ribonucleoside-diphosphate reductase beta chain: C4B68_13405.
(2) dADP <=> dATP. ATP + dADP <=> ADP + dATP (R01137, EC 2.7.4.6). Catalysed by nucleoside-diphosphate kinase: C4B68_26690.
(3) New starting compound: GDP => dGDP. dGDP + Thioredoxin disulfide + H2O <=> GDP + Thioredoxin (R02019, EC 1.17.4.1). Catalysed by ribonucleoside-diphosphate reductase alpha chain: C4B68_10260, C4B68_13390; ribonucleoside-diphosphate reductase beta chain: C4B68_13405.
(4) dGDP <=> dGTP. ATP + dGDP <=> ADP + dGTP (R01857, EC 2.7.4.6). Catalysed by nucleoside-diphosphate kinase: C4B68_26690.
(5) New starting compound: CDP => dCDP. dCDP + Thioredoxin disulfide + H2O <=> Thioredoxin + CDP (R02024, EC 1.17.4.1). Catalysed by ribonucleoside-diphosphate reductase alpha chain: C4B68_10260, C4B68_13390; ribonucleoside-diphosphate reductase beta chain: C4B68_13405.
(6) dCDP => dCTP. ATP + dCDP <=> ADP + dCTP (R02326, EC 2.7.4.6). Catalysed by nucleoside-diphosphate kinase: C4B68_26690.
(7) New starting compound: UDP => dUDP. dUDP + Thioredoxin disulfide + H2O <=> Thioredoxin + UDP (R02018, EC 1.17.4.1). Catalysed by ribonucleoside-diphosphate reductase alpha chain: C4B68_10260, C4B68_13390; ribonucleoside-diphosphate reductase beta chain: C4B68_13405.
(8) dUDP => dUTP. ATP + dUDP <=> ADP + dUTP (R02331, EC 2.7.4.6). Catalysed by nucleoside-diphosphate kinase: C4B68_26690.

Purine degradation, xanthine => urea (module M00546, partly present)
(1) Xanthine => Urate. Reaction R02103 (C4B68_25515, C4B68_35845, C4B68_36425, C4B68_25520, C4B68_35840, C4B68_36420, C4B68_25525, C4B68_35835, C4B68_36415), as in step 7 of module M00958.
(2) Urate => 5-Hydroxyisourate. Urate + Oxygen + H2O <=> 5-Hydroxyisourate + Hydrogen peroxide (R02106, EC 1.7.3.3). Catalysed by urate oxidase: pucL (C4B68_08275).
(3) 5-Hydroxyisourate => 5-Hydroxy-2-oxo-4-ureido-2,5-dihydro-1H-imidazole-5-carboxylate. 5-Hydroxyisourate + H2O <=> 5-Hydroxy-2-oxo-4-ureido-2,5-dihydro-1H-imidazole-5-carboxylate (R06601, EC 3.5.2.17). Catalysed by 5-hydroxyisourate hydrolase: uraH (C4B68_08280).
(4) 5-Hydroxy-2-oxo-4-ureido-2,5-dihydro-1H-imidazole-5-carboxylate => (S)-Allantoin. 5-Hydroxy-2-oxo-4-ureido-2,5-dihydro-1H-imidazole-5-carboxylate <=> (S)-Allantoin + CO2 (R06604, EC 4.1.1.97). Catalysed by 2-oxo-4-hydroxy-4-carboxy-5-ureidoimidazoline decarboxylase: uraD (C4B68_08285), C4B68_15250.
(5) (S)-Allantoin <=> Allantoate. Reaction R02425. No gene is listed for this step.
(6) Allantoate <=> Urea. Allantoate + H2O <=> (S)-Ureidoglycolate + Urea (R02422, EC 3.5.3.4). Catalysed by allantoicase: alc (C4B68_08100).

Guanine ribonucleotide degradation, GMP => Urate (module M00959, partly present)
(1) GMP => Guanosine. GMP + H2O <=> Guanosine + Orthophosphate (R01227, EC 3.1.3.5). Catalysed by 5'-nucleotidase: C4B68_21720; 5'-nucleotidase: C4B68_25400.
(2) Guanosine <=> Guanine. Guanosine + Orthophosphate <=> Guanine + alpha-D-Ribose 1-phosphate (R02147, EC 2.4.2.1). Catalysed by purine-nucleoside phosphorylase: C4B68_14915; purine-nucleoside/S-methyl-5'-thioadenosine phosphorylase / adenosine deaminase: pgeF.
(3) Guanine => Xanthine. Reaction R01676. No gene is listed for this step.
(4) Xanthine => Urate. Reaction R02103 (C4B68_25515, C4B68_35845, C4B68_36425, C4B68_25520, C4B68_35840, C4B68_36420, C4B68_25525, C4B68_35835, C4B68_36415), as in step 7 of module M00958.

Further reactions
D-Ribose 5-phosphate => 5-Phospho-alpha-D-ribose 1-diphosphate. ATP + D-Ribose 5-phosphate <=> AMP + 5-Phospho-alpha-D-ribose 1-diphosphate (R01049, EC 2.7.6.1). Catalysed by ribose-phosphate pyrophosphokinase: C4B68_03405, C4B68_23560.
1-(5'-Phosphoribosyl)-5-amino-4-imidazolecarboxamide <=> 5-Amino-4-imidazolecarboxyamide. 1-(5'-Phosphoribosyl)-5-amino-4-imidazolecarboxamide + Diphosphate <=> 5-Amino-4-imidazolecarboxyamide + 5-Phospho-alpha-D-ribose 1-diphosphate (R04378, EC 2.4.2.7). Catalysed by adenine phosphoribosyltransferase: C4B68_33340.
Adenine => Hypoxanthine. Adenine + H2O <=> Hypoxanthine + Ammonia (R01244, EC 3.5.4.2). Catalysed by adenine deaminase: C4B68_27070.
Hypoxanthine => IMP. IMP + Diphosphate <=> Hypoxanthine + 5-Phospho-alpha-D-ribose 1-diphosphate (R01132, EC 2.4.2.8). Catalysed by hypoxanthine phosphoribosyltransferase: hpt (C4B68_17815).
Adenine <=> Deoxyadenosine. Deoxyadenosine + Orthophosphate <=> Adenine + 2-Deoxy-D-ribose 1-phosphate (R02557, EC 2.4.2.1). Catalysed by purine-nucleoside phosphorylase: C4B68_14915.
dAMP <=> dADP. ATP + dAMP <=> ADP + dADP (R01547, EC 2.7.4.3). Catalysed by adenylate kinase: C4B68_16125.
dAMP <=> Deoxyadenosine. dAMP + H2O <=> Deoxyadenosine + Orthophosphate (R02088, EC 3.1.3.5). Catalysed by 5'-nucleotidase: C4B68_21720; 5'-nucleotidase: C4B68_25400.
Deoxyadenosine => Deoxyinosine. Deoxyadenosine + H2O <=> Deoxyinosine + Ammonia (R02556, EC 3.5.4.4). Catalysed by adenosine deaminase: C4B68_15000, C4B68_16360, C4B68_37295.
Deoxyinosine <=> Hypoxanthine. Deoxyinosine + Orthophosphate <=> Hypoxanthine + 2-Deoxy-D-ribose 1-phosphate (R02748, EC 2.4.2.1). Catalysed by purine-nucleoside phosphorylase: C4B68_14915.
AMP <=> Adenine. AMP + Diphosphate <=> Adenine + 5-Phospho-alpha-D-ribose 1-diphosphate (R00190, EC 2.4.2.7). Catalysed by adenine phosphoribosyltransferase: C4B68_33340.
Adenosine <=> AMP. ATP + Adenosine <=> ADP + AMP (R00185, EC 2.7.1.20). Catalysed by adenosine kinase: C4B68_29395.
Adenosine <=> Adenine. Adenosine + Orthophosphate <=> Adenine + alpha-D-Ribose 1-phosphate (R01561, EC 2.4.2.1). Catalysed by purine-nucleoside phosphorylase: C4B68_14915; purine-nucleoside/S-methyl-5'-thioadenosine phosphorylase / adenosine deaminase: pgeF.
Xanthine => Xanthosine 5'-phosphate. Xanthosine 5'-phosphate + Diphosphate <=> Xanthine + 5-Phospho-alpha-D-ribose 1-diphosphate (R02142, EC 2.4.2.8). Catalysed by hypoxanthine phosphoribosyltransferase: hpt.
Xanthosine 5'-phosphate => Xanthosine. Xanthosine 5'-phosphate + H2O <=> Xanthosine + Orthophosphate (R02719, EC 3.1.3.5). Catalysed by 5'-nucleotidase: C4B68_21720; 5'-nucleotidase: C4B68_25400.
Xanthosine <=> Xanthine. Xanthosine + Orthophosphate <=> Xanthine + alpha-D-Ribose 1-phosphate (R02297, EC 2.4.2.1). Catalysed by purine-nucleoside phosphorylase: C4B68_14915.
Urea => HCO3- + Ammonia. Urea + 2 H2O <=> HCO3- + 2 Ammonia (R13420, EC 3.5.1.5). Catalysed by urease subunit alpha: C4B68_35360; urease subunit beta: C4B68_35355; urease subunit gamma: C4B68_35350.
ADP => P1,P4-Bis(5'-adenosyl)tetraphosphate. ADP + ATP <=> Orthophosphate + P1,P4-Bis(5'-adenosyl)tetraphosphate (R00126, EC 2.7.7.53). Catalysed by ATP adenylyltransferase: C4B68_33255.
ATP => 3',5'-Cyclic AMP. ATP <=> 3',5'-Cyclic AMP + Diphosphate (R00089, EC 4.6.1.1). Catalysed by adenylate cyclase: C4B68_14845; adenylate cyclase, class 2: cyaB (C4B68_20695).
GMP => IMP. IMP + Ammonia + NADP+ <=> GMP + NADPH + H+ (R01134, EC 1.7.1.7). Catalysed by GMP reductase: C4B68_33560.
Guanine => GMP. GMP + Diphosphate <=> Guanine + 5-Phospho-alpha-D-ribose 1-diphosphate (R01229, EC 2.4.2.8). Catalysed by hypoxanthine phosphoribosyltransferase: hpt.
dGTP => dGMP. dGTP + H2O <=> dGMP + Diphosphate (R01855, EC 3.6.1.-). Catalysed by XTP/dITP diphosphohydrolase: rdgB (C4B68_25165), C4B68_28640.
dGMP <=> Deoxyguanosine. dGMP + H2O <=> Deoxyguanosine + Orthophosphate (R01968, EC 3.1.3.5). Catalysed by 5'-nucleotidase: C4B68_21720; 5'-nucleotidase: C4B68_25400.
dGMP <=> dGDP. ATP + dGMP <=> ADP + dGDP (R02090, EC 2.7.4.8). Catalysed by guanylate kinase: C4B68_33510.
N6-Succino-2-amino-2'-deoxyadenylate => dZMP. N6-Succino-2-amino-2'-deoxyadenylate <=> dZMP + Fumarate (R12851, EC 4.3.2.2). Catalysed by adenylosuccinate lyase: C4B68_35165.
dZMP => dZDP. dZMP + ATP <=> dZDP + ADP (R12852, EC 2.7.4.8). Catalysed by guanylate kinase: C4B68_33510.
dZDP => dZTP. dZDP + ATP <=> dZTP + ADP (R12853, EC 2.7.4.6). Catalysed by nucleoside-diphosphate kinase: C4B68_26690.
Deoxyguanosine <=> Guanine. Deoxyguanosine + Orthophosphate <=> Guanine + 2-Deoxy-D-ribose 1-phosphate (R01969, EC 2.4.2.1). Catalysed by purine-nucleoside phosphorylase: C4B68_14915.
dGTP => Deoxyguanosine. dGTP + H2O <=> Deoxyguanosine + Triphosphate (R01856, EC 3.1.5.1). Catalysed by dGTPase: C4B68_27460.
GTP => Guanosine 3'-diphosphate 5'-triphosphate. ATP + GTP <=> AMP + Guanosine 3'-diphosphate 5'-triphosphate (R00429, EC 2.7.6.5). Catalysed by GTP diphosphokinase / guanosine-3',5'-bis(diphosphate) 3'-diphosphatase: C4B68_10355, C4B68_33345.
Guanosine 3'-diphosphate 5'-triphosphate <=> Guanosine 3',5'-bis(diphosphate). Guanosine 3'-diphosphate 5'-triphosphate + H2O <=> Guanosine 3',5'-bis(diphosphate) + Orthophosphate (R03409, EC 3.6.1.11, 3.6.1.40). Catalysed by exopolyphosphatase / guanosine-5'-triphosphate,3'-diphosphate pyrophosphatase: C4B68_03155, C4B68_17560, C4B68_23740.
Guanosine 3',5'-bis(diphosphate) <=> GDP. Guanosine 3',5'-bis(diphosphate) + H2O <=> GDP + Diphosphate (R00336, EC 3.1.7.2). Catalysed by GTP diphosphokinase / guanosine-3',5'-bis(diphosphate) 3'-diphosphatase: C4B68_10355, C4B68_33345.
GTP => 3',5'-Cyclic GMP. GTP <=> 3',5'-Cyclic GMP + Diphosphate (R00434, EC 4.6.1.1). Catalysed by adenylate cyclase: C4B68_14845; adenylate cyclase, class 2: cyaB.
IDP <=> ITP. ATP + IDP <=> ADP + ITP (R00722, EC 2.7.4.6). Catalysed by nucleoside-diphosphate kinase: C4B68_26690.
ITP => IMP. ITP + H2O <=> IMP + Diphosphate (R00720, EC 3.6.1.66). Catalysed by XTP/dITP diphosphohydrolase: rdgB, C4B68_28640.
alpha-D-Ribose 1-phosphate <=> D-Ribose 5-phosphate (R01057, EC 5.4.2.2). Catalysed by phosphoglucomutase: C4B68_37870.
XTP => Xanthosine 5'-phosphate. XTP + H2O <=> Xanthosine 5'-phosphate + Diphosphate (R02720, EC 3.6.1.66). Catalysed by XTP/dITP diphosphohydrolase: rdgB, C4B68_28640.
dIDP <=> dITP. ATP + dIDP <=> ADP + dITP (R03530, EC 2.7.4.6). Catalysed by nucleoside-diphosphate kinase: C4B68_26690.
dITP => 2'-Deoxyinosine 5'-phosphate. dITP + H2O <=> 2'-Deoxyinosine 5'-phosphate + Diphosphate (R03531, EC 3.6.1.66). Catalysed by XTP/dITP diphosphohydrolase: rdgB, C4B68_28640.
Sulfate => Adenylyl sulfate. ATP + Sulfate <=> Diphosphate + Adenylyl sulfate (R00529, EC 2.7.7.4). Catalysed by sulfate adenylyltransferase subunit 1: C4B68_09010; sulfate adenylyltransferase subunit 2: C4B68_09005.
Adenylyl sulfate => 3'-Phosphoadenylyl sulfate. ATP + Adenylyl sulfate <=> ADP + 3'-Phosphoadenylyl sulfate (R00509, EC 2.7.1.25). Catalysed by adenylylsulfate kinase: cysC (C4B68_09000).
Adenylyl sulfate => P1,P4-Bis(5'-adenosyl)tetraphosphate. Adenylyl sulfate + ATP <=> Sulfate + P1,P4-Bis(5'-adenosyl)tetraphosphate (R01618, EC 2.7.7.53). Catalysed by ATP adenylyltransferase: C4B68_33255.

Modules complete in this genome
De novo purine biosynthesis, PRPP + glutamine => IMP (M00048)
Adenine ribonucleotide biosynthesis, IMP => ADP,ATP (M00049)
Guanine ribonucleotide biosynthesis, IMP => GDP,GTP (M00050)
Deoxyribonucleotide biosynthesis, ADP/GDP/CDP/UDP => dATP/dGTP/dCTP/dUTP (M00053)
PRPP biosynthesis, ribose-5P => PRPP (M00005)
Adenine ribonucleotide degradation, AMP => Urate (M00958)
